L-methionine biosynthesis via de novo pathway in Streptomyces spongiae

Class: Amino-acid biosynthesis. Proteins placed by automatic annotation (unreviewed entries).

Sub-pathway: L-homoserine from L-aspartate
Step 1 of 3: aspartate kinase (EC 2.7.2.4). Genes: FNH08_38035 (A0A5N8XVP6)
  L-aspartate + ATP = 4-phospho-L-aspartate + ADP [RHEA:23776]
Step 2 of 3: aspartate-semialdehyde dehydrogenase (EC 1.2.1.11). Genes: asd (FNH08_38030, A0A5N8XTQ7), asd (FNH08_48740, A0A5N8XZI4)
  L-aspartate 4-semialdehyde + phosphate + NADP(+) = 4-phospho-L-aspartate + NADPH + H(+) [RHEA:24284]
Step 3 of 3: homoserine dehydrogenase (EC 1.1.1.3). Genes: FNH08_36805 (A0A5N8XV17)
  L-homoserine + NAD(+) = L-aspartate 4-semialdehyde + NADH + H(+) [RHEA:15757]
  L-homoserine + NADP(+) = L-aspartate 4-semialdehyde + NADPH + H(+) [RHEA:15761]

Sub-pathway: L-methionine from L-homocysteine (MetH route)
Step 1 of 1: methionine synthase (EC 2.1.1.13). Genes: metH (FNH08_22205, A0A5N8XK07)
  (6S)-5-methyl-5,6,7,8-tetrahydrofolate + L-homocysteine = (6S)-5,6,7,8-tetrahydrofolate + L-methionine [RHEA:11172]
